L-threonine biosynthesis in Gloeocapsopsis dulcis AAB1 = 1H9

Class: Amino-acid biosynthesis. Proteins placed by automatic annotation (unreviewed entries).

Sub-pathway: L-threonine from L-aspartate
Step 1 of 5: aspartate kinase (EC 2.7.2.4). Genes: BWI75_06615 (A0A6N8FSG4)
  L-aspartate + ATP = 4-phospho-L-aspartate + ADP [RHEA:23776]
Step 2 of 5: aspartate-semialdehyde dehydrogenase (EC 1.2.1.11). Genes: asd (BWI75_19005, A0A6N8FZR7)
  L-aspartate 4-semialdehyde + phosphate + NADP(+) = 4-phospho-L-aspartate + NADPH + H(+) [RHEA:24284]
Step 3 of 5: homoserine dehydrogenase (EC 1.1.1.3). Genes: BWI75_20850 (A0A6N8G037)
  L-homoserine + NADP(+) = L-aspartate 4-semialdehyde + NADPH + H(+) [RHEA:15761]
Step 4 of 5: homoserine kinase (EC 2.7.1.39). Genes: thrB (BWI75_16300, A0A6N8FYK6)
  L-homoserine + ATP = O-phospho-L-homoserine + ADP + H(+) [RHEA:13985]
Step 5 of 5: threonine synthase (EC 4.2.3.1). Genes: BWI75_14755 (A0A6N8FX88), BWI75_14920 (A0A6N8FY87)
  O-phospho-L-homoserine + H2O = L-threonine + phosphate [RHEA:10840]
